Pathway: RNA degradation - Varroa jacobsoni
KEGG pathway vja03018
Organism: Varroa jacobsoni (Eukaryotes > Animals > other Arthropods > Chelicerates)
Projected from a reference pathway through KEGG orthologs, so not all of it need apply to this organism.
Class: Genetic Information Processing > Folding, sorting and degradation

The correct processing, quality control and turnover of cellular RNA molecules are critical to many aspects in the expression of genetic information. In eukaryotes, two major pathways of mRNA decay exist and both pathways are initiated by poly(A) shortening of the mRNA. In the 5' to 3' pathway, this is followed by decapping which then permits the 5' to 3' exonucleolytic degradation of transcripts. In the 3' to 5' pathway, the exosome, a large multisubunit complex, plays a key role. The exosome exists in archaeal cells, too. In bacteria, endoribonuclease E, a key enzyme involved in RNA decay and processing, organizes a protein complex called degradosome. RNase E or R interacts with the phosphate-dependent exoribonuclease polynucleotide phosphorylase, DEAD-box helicases, and additional factors in the RNA-degrading complex.

## Interactions and regulation (reference wiring, genes placed by orthology)
- Key: -> activation, -| inhibition, => induced expression, =| repressed expression, --- binding, -+- dissociation, ..> indirect effect, -/- lost interaction, ... state change.
- PAN2 --- 111264717 [PAN3]/111265517 [PAN3]
- pAbp --- Tob
- pAbp -> 111264717 [PAN3]/111265517 [PAN3] (binding/association)
- pAbp -> Pop2

## Genes
- Ge-1 (111258654): enhancer of mRNA-decapping protein 4-like [K12616]
- DCP2 (111258752): m7GpppN-mRNA hydrolase-like isoform X1 [K12613; EC 3.6.1.62]
- 111259047: CCR4-NOT transcription complex subunit 2-like [K12605]
- Rrp47 (111259597): nuclear nucleic acid-binding protein C1D-like [K12592]
- Rrp6 (111260176): exosome component 10-like isoform X1 [K12591; EC 3.1.13.-]
- 111260348: non-canonical poly(A) RNA polymerase PAPD5-like isoform X1 [K03514; EC 2.7.7.19]
- Rrp45 (111260649): exosome complex component RRP45-like isoform X1 [K03678]
- Csl4 (111260996): exosome complex component CSL4-like [K07573]
- 111261182: non-canonical poly(A) RNA polymerase PAPD5-like isoform X1 [K03514; EC 2.7.7.19]
- Hsc70-5 (111261413): stress-70 protein, mitochondrial-like [K04043]
- 111262010: non-canonical poly(A) RNA polymerase PAPD5-like [K03514; EC 2.7.7.19]
- 111262060: tetratricopeptide repeat protein 37-like [K12600]
- Mtr4 (111262399): superkiller viralicidic activity 2-like 2 isoform X1 [K12598; EC 5.6.2.6]
- Not1 (111262553): LOW QUALITY PROTEIN: CCR4-NOT transcription complex subunit 1-like [K12604]
- 111263312: exosome complex component RRP41-like [K11600]
- 111263605: uncharacterized protein LOC111263605 isoform X1 [K12597]
- 111263815: U6 snRNA-associated Sm-like protein LSm4 [K12623]
- Not10 (111264012): CCR4-NOT transcription complex subunit 10-like isoform X1 [K12607]
- pcm (111264169): 5'-3' exoribonuclease 1-like isoform X1 [K12618; EC 3.1.13.-]
- 111264400: mRNA-decapping enzyme 1B-like isoform X1 [K12611; EC 3.-.-.-]
- 111264684: exosome complex exonuclease RRP42-like isoform X1 [K12589]
- 111264717: PAN2-PAN3 deadenylation complex subunit PAN3-like isoform X1 [K12572]
- 111264892: probable ATP-dependent RNA helicase DDX6 [K12614; EC 5.6.2.7]
- Eno (111265214): enolase-like [K01689; EC 4.2.1.11]
- 111265517: PAN2-PAN3 deadenylation complex subunit pan3-like isoform X1 [K12572]
- LSm3 (111265526): U6 snRNA-associated Sm-like protein LSm3 [K12622]
- Tob (111265680): protein Tob1-like isoform X1 [K14443]
- Edc3 (111266569): enhancer of mRNA-decapping protein 3-like [K12615]
- LSm1 (111266930): U6 snRNA-associated Sm-like protein LSm1 [K12620]
- Dcps (111267145): m7GpppX diphosphatase-like [K12584; EC 3.6.1.59]
- Cnot4 (111267189): trithorax group protein osa-like [K10643; EC 2.3.2.27]
- Pfk (111267472): ATP-dependent 6-phosphofructokinase-like isoform X1 [K00850; EC 2.7.1.11]
- Dis3 (111267591): exosome complex exonuclease RRP44-like [K12585; EC 3.1.13.-]
- pAbp (111267616): polyadenylate-binding protein 4-like [K13126]
- 111267617: U6 snRNA-associated Sm-like protein LSm6 [K12625]
- me31B (111268020): putative ATP-dependent RNA helicase me31b [K12614; EC 5.6.2.7]
- twin (111268172): CCR4-NOT transcription complex subunit 6-like isoform X1 [K12603; EC 3.1.13.4]
- 111268248: exosome complex component MTR3-like [K12587]
- Rcd-1 (111268589): CCR4-NOT transcription complex subunit 9-like isoform X1 [K12606]
- Rrp40 (111268680): exosome complex component RRP40-like [K03681]
- Rat1 (111268770): 5'-3' exoribonuclease 2 homolog isoform X1 [K12619; EC 3.1.13.-]
- 111269438: uncharacterized protein LOC111269438 isoform X1 [K12617]
- Not3 (111269597): CCR4-NOT transcription complex subunit 3-like isoform X1 [K12580]
- Pop2 (111269620): CCR4-NOT transcription complex subunit 7-like isoform X1 [K12581]
- 111270665: 60 kDa heat shock protein, mitochondrial-like [K04077; EC 5.6.1.7]
- 111270764: U6 snRNA-associated Sm-like protein LSm5 [K12624]
- 111270839: WD repeat-containing protein 61-like [K12602]
- Rrp4 (111271241): exosome complex component RRP4-like [K03679]
- 111271693: poly(A)-specific ribonuclease PARN-like [K01148; EC 3.1.13.4]
- PNPase (111271869): polyribonucleotide nucleotidyltransferase 1, mitochondrial-like isoform X1 [K00962; EC 2.7.7.8]
- 111271907: ATP-dependent RNA helicase DHX36-like [K14442; EC 5.6.2.6]
- PAN2 (111272069): PAN2-PAN3 deadenylation complex catalytic subunit PAN2-like isoform X1 [K12571; EC 3.1.13.4]
- Mpp6 (111272155): M-phase phosphoprotein 6-like [K12593]
- tst (111272592): helicase SKI2W-like [K12599; EC 5.6.2.6]
- LSm7 (111272809): U6 snRNA-associated Sm-like protein LSm7 isoform X1 [K12626]
- 111272865: exosome complex component RRP43-like [K12586]

## Related pathways
- mRNA surveillance pathway
